7,8-dihydroneopterin triphosphate biosynthesis in Danionella cerebrum

Class: Cofactor biosynthesis. Proteins placed by automatic annotation (unreviewed entries).

Sub-pathway: 7,8-dihydroneopterin triphosphate from GTP
Step 1 of 1: GTP cyclohydrolase I (EC 3.5.4.16). Genes: DNTS_002933 (A0A553NIF1), DNTS_000561 (A0A553QMT9)
  GTP + H2O = 7,8-dihydroneopterin 3'-triphosphate + formate + H(+) [RHEA:17473]
